One subsystem of EMBL GEMs Bacillus shackletonii LMG 18435, a genome-scale metabolic model of Bacillus shackletonii LMG 18435: 97 reactions and 47 genes.
The model file names no subsystems; reactions are grouped by the subsystem or pathway that their identifiers have in BiGG, VMH, KEGG or MetaCyc, so a group may be only a fragment of its pathway.

1. 3-oxoacyl-[acyl-carrier-protein] reductase (n-C4:0), EC 1.1.1.100
   Acetoacetyl-ACP + H+ + Nicotinamide adenine dinucleotide phosphate - reduced <-> (3R)-3-Hydroxyacyl-[acyl-carrier protein] + Nicotinamide adenine dinucleotide phosphate  (cytosol)
   Genes: WP_055738413.1 or WP_055738429.1 or WP_055738505.1 or WP_055739482.1 or WP_055740347.1 or WP_055740822.1 or WP_055741820.1

2. 3-hydroxyacyl-[acyl-carrier-protein] dehydratase (n-C4:0), EC 4.2.1.58
   (3R)-3-Hydroxyacyl-[acyl-carrier protein] -> But-2-enoyl-[acyl-carrier protein] + H2O  (cytosol)

3. Enoyl-[acyl-carrier-protein] reductase (NADH) (n-C4:0), EC 2.3.1.-
   But-2-enoyl-[acyl-carrier protein] + H+ + Nicotinamide adenine dinucleotide - reduced -> Butyryl-ACP (n-C4:0ACP) + Nicotinamide adenine dinucleotide  (cytosol)
   Genes: WP_055740557.1

4. 3-oxoacyl-[acyl-carrier-protein] synthase (n-C6:0), EC 2.3.1.86
   Butyryl-ACP (n-C4:0ACP) + H+ + Malonyl-[acyl-carrier protein] -> 3-Oxohexanoyl-[acyl-carrier protein] + Acyl carrier protein + CO2  (cytosol)
   Genes: WP_055739484.1 or WP_055742009.1 or WP_055742421.1

5. 3-oxoacyl-[acyl-carrier-protein] reductase (n-C6:0), EC 2.3.1.86
   3-Oxohexanoyl-[acyl-carrier protein] + H+ + Nicotinamide adenine dinucleotide phosphate - reduced <-> (R)-3-Hydroxyhexanoyl-[acyl-carrier protein] + Nicotinamide adenine dinucleotide phosphate  (cytosol)
   Genes: WP_055738413.1 or WP_055738429.1 or WP_055738505.1 or WP_055739482.1 or WP_055740347.1 or WP_055740822.1 or WP_055741820.1

6. 3-hydroxyacyl-[acyl-carrier-protein] dehydratase (n-C6:0), EC 4.2.1.59
   (R)-3-Hydroxyhexanoyl-[acyl-carrier protein] -> H2O + Trans-Hex-2-enoyl-[acyl-carrier protein]  (cytosol)

7. Enoyl-[acyl-carrier-protein] reductase (NADH) (n-C6:0), EC 2.3.1.-
   H+ + Nicotinamide adenine dinucleotide - reduced + Trans-Hex-2-enoyl-[acyl-carrier protein] -> Hexanoyl-ACP (n-C6:0ACP) + Nicotinamide adenine dinucleotide  (cytosol)
   Genes: WP_055740557.1

8. 3-oxoacyl-[acyl-carrier-protein] synthase (n-C8:0), EC 2.3.1.86
   H+ + Hexanoyl-ACP (n-C6:0ACP) + Malonyl-[acyl-carrier protein] -> 3-Oxooctanoyl-[acyl-carrier protein] + Acyl carrier protein + CO2  (cytosol)
   Genes: WP_055739484.1 or WP_055742009.1 or WP_055742421.1

9. 3-oxoacyl-[acyl-carrier-protein] reductase (n-C8:0), EC 2.3.1.86
   3-Oxooctanoyl-[acyl-carrier protein] + H+ + Nicotinamide adenine dinucleotide phosphate - reduced <-> (R)-3-Hydroxyoctanoyl-[acyl-carrier protein] + Nicotinamide adenine dinucleotide phosphate  (cytosol)
   Genes: WP_055738413.1 or WP_055738429.1 or WP_055738505.1 or WP_055739482.1 or WP_055740347.1 or WP_055740822.1 or WP_055741820.1

10. 3-hydroxyacyl-[acyl-carrier-protein] dehydratase (n-C8:0), EC 4.2.1.59
   (R)-3-Hydroxyoctanoyl-[acyl-carrier protein] -> H2O + Trans-Oct-2-enoyl-[acyl-carrier protein]  (cytosol)

11. Enoyl-[acyl-carrier-protein] reductase (NADH) (n-C8:0), EC 2.3.1.-
   H+ + Nicotinamide adenine dinucleotide - reduced + Trans-Oct-2-enoyl-[acyl-carrier protein] -> Nicotinamide adenine dinucleotide + Octanoyl-ACP (n-C8:0ACP)  (cytosol)
   Genes: WP_055740557.1

12. 3-oxoacyl-[acyl-carrier-protein] synthase (n-C10:0), EC 2.3.1.86
   H+ + Malonyl-[acyl-carrier protein] + Octanoyl-ACP (n-C8:0ACP) -> 3-Oxodecanoyl-[acyl-carrier protein] + Acyl carrier protein + CO2  (cytosol)
   Genes: WP_055739484.1 or WP_055742009.1 or WP_055742421.1

13. 3-oxoacyl-[acyl-carrier-protein] reductase (n-C10:0), EC 2.3.1.86
   3-Oxodecanoyl-[acyl-carrier protein] + H+ + Nicotinamide adenine dinucleotide phosphate - reduced <-> (R)-3-Hydroxydecanoyl-[acyl-carrier protein] + Nicotinamide adenine dinucleotide phosphate  (cytosol)
   Genes: WP_055738413.1 or WP_055738429.1 or WP_055738505.1 or WP_055739482.1 or WP_055740347.1 or WP_055740822.1 or WP_055741820.1

14. 3-hydroxyacyl-[acyl-carrier-protein] dehydratase (n-C10:0), EC 4.2.1.59
   (R)-3-Hydroxydecanoyl-[acyl-carrier protein] -> H2O + Trans-Dec-2-enoyl-[acyl-carrier protein]  (cytosol)

15. Enoyl-[acyl-carrier-protein] reductase (NADH) (n-C10:0), EC 2.3.1.-
   H+ + Nicotinamide adenine dinucleotide - reduced + Trans-Dec-2-enoyl-[acyl-carrier protein] -> Decanoyl-ACP (n-C10:0ACP) + Nicotinamide adenine dinucleotide  (cytosol)
   Genes: WP_055740557.1

16. 3-oxoacyl-[acyl-carrier-protein] synthase (n-C12:0), EC 2.3.1.86
   Decanoyl-ACP (n-C10:0ACP) + H+ + Malonyl-[acyl-carrier protein] -> 3-Oxododecanoyl-[acyl-carrier protein] + Acyl carrier protein + CO2  (cytosol)
   Genes: WP_055739484.1 or WP_055742009.1 or WP_055742421.1

17. 3-oxoacyl-[acyl-carrier-protein] reductase (n-C12:0), EC 2.3.1.86
   3-Oxododecanoyl-[acyl-carrier protein] + H+ + Nicotinamide adenine dinucleotide phosphate - reduced <-> (R)-3-Hydroxydodecanoyl-[acyl-carrier protein] + Nicotinamide adenine dinucleotide phosphate  (cytosol)
   Genes: WP_055738413.1 or WP_055738429.1 or WP_055738505.1 or WP_055739482.1 or WP_055740347.1 or WP_055740822.1 or WP_055741820.1

18. 3-hydroxyacyl-[acyl-carrier-protein] dehydratase (n-C12:0), EC 4.2.1.59
   (R)-3-Hydroxydodecanoyl-[acyl-carrier protein] -> H2O + Trans-Dodec-2-enoyl-[acyl-carrier protein]  (cytosol)

19. Enoyl-[acyl-carrier-protein] reductase (NADH) (n-C12:0), EC 2.3.1.-
   H+ + Nicotinamide adenine dinucleotide - reduced + Trans-Dodec-2-enoyl-[acyl-carrier protein] -> Dodecanoyl-ACP (n-C12:0ACP) + Nicotinamide adenine dinucleotide  (cytosol)
   Genes: WP_055740557.1

20. 3-oxoacyl-[acyl-carrier-protein] synthase (n-C14:0), EC 2.3.1.86
   Dodecanoyl-ACP (n-C12:0ACP) + H+ + Malonyl-[acyl-carrier protein] -> 3-Oxotetradecanoyl-[acyl-carrier protein] + Acyl carrier protein + CO2  (cytosol)
   Genes: WP_055739484.1 or WP_055742009.1 or WP_055742421.1

21. 3-oxoacyl-[acyl-carrier-protein] reductase (n-C14:0), EC 2.3.1.86
   3-Oxotetradecanoyl-[acyl-carrier protein] + H+ + Nicotinamide adenine dinucleotide phosphate - reduced <-> (R)-3-Hydroxytetradecanoyl-[acyl-carrier protein] + Nicotinamide adenine dinucleotide phosphate  (cytosol)
   Genes: WP_055738413.1 or WP_055738429.1 or WP_055738505.1 or WP_055739482.1 or WP_055740347.1 or WP_055740822.1 or WP_055741820.1

22. 3-hydroxyacyl-[acyl-carrier-protein] dehydratase (n-C14:0), EC 4.2.1.59
   (R)-3-Hydroxytetradecanoyl-[acyl-carrier protein] -> H2O + Trans-Tetradec-2-enoyl-[acyl-carrier protein]  (cytosol)

23. Enoyl-[acyl-carrier-protein] reductase (NADH) (n-C14:0), EC 2.3.1.-
   H+ + Nicotinamide adenine dinucleotide - reduced + Trans-Tetradec-2-enoyl-[acyl-carrier protein] -> Myristoyl-ACP (n-C14:0ACP) + Nicotinamide adenine dinucleotide  (cytosol)
   Genes: WP_055740557.1

24. 3-oxoacyl-[acyl-carrier-protein] synthase (n-C16:0), EC 2.3.1.86
   H+ + Malonyl-[acyl-carrier protein] + Myristoyl-ACP (n-C14:0ACP) -> 3-Oxohexadecanoyl-[acyl-carrier protein] + Acyl carrier protein + CO2  (cytosol)
   Genes: WP_055739484.1 or WP_055742009.1 or WP_055742421.1

25. 3-oxoacyl-[acyl-carrier-protein] reductase (n-C16:0), EC 2.3.1.86
   3-Oxohexadecanoyl-[acyl-carrier protein] + H+ + Nicotinamide adenine dinucleotide phosphate - reduced <-> R-3-hydroxypalmitoyl-[acyl-carrier protein] + Nicotinamide adenine dinucleotide phosphate  (cytosol)
   Genes: WP_055738413.1 or WP_055738429.1 or WP_055738505.1 or WP_055739482.1 or WP_055740347.1 or WP_055740822.1 or WP_055741820.1

26. 3-hydroxyacyl-[acyl-carrier-protein] dehydratase (n-C16:0), EC 4.2.1.59
   R-3-hydroxypalmitoyl-[acyl-carrier protein] -> H2O + Trans-Hexadec-2-enoyl-[acyl-carrier protein]  (cytosol)

27. Enoyl-[acyl-carrier-protein] reductase (NADH) (n-C16:0), EC 1.3.1.9
   H+ + Nicotinamide adenine dinucleotide - reduced + Trans-Hexadec-2-enoyl-[acyl-carrier protein] -> Nicotinamide adenine dinucleotide + Palmitoyl-ACP (n-C16:0ACP)  (cytosol)
   Genes: WP_055740557.1

28. 3-oxoacyl-[acyl-carrier-protein] synthase (n-C18:0), EC 2.3.1.41
   H+ + Malonyl-[acyl-carrier protein] + Palmitoyl-ACP (n-C16:0ACP) -> 3-Oxooctadecanoyl-[acyl-carrier protein] + Acyl carrier protein + CO2  (cytosol)
   Genes: WP_055739484.1 or WP_055742009.1 or WP_055742421.1

29. 3-oxoacyl-[acyl-carrier-protein] reductase (n-C18:0), EC 1.1.1.100
   3-Oxooctadecanoyl-[acyl-carrier protein] + H+ + Nicotinamide adenine dinucleotide phosphate - reduced <-> (R)-3-Hydroxyoctadecanoyl-[acyl-carrier protein] + Nicotinamide adenine dinucleotide phosphate  (cytosol)
   Genes: WP_055738413.1 or WP_055738429.1 or WP_055738505.1 or WP_055739482.1 or WP_055740347.1 or WP_055740822.1 or WP_055741820.1

30. 3-hydroxyacyl-[acyl-carrier-protein] dehydratase (n-C18:0), EC 4.2.1.61
   (R)-3-Hydroxyoctadecanoyl-[acyl-carrier protein] -> H2O + Trans-octadec-2-enoyl-[acyl-carrier protein]  (cytosol)

31. Enoyl-[acyl-carrier-protein] reductase (NADH) (n-C18:0), EC 1.3.1.9
   H+ + Nicotinamide adenine dinucleotide - reduced + Trans-octadec-2-enoyl-[acyl-carrier protein] -> Nicotinamide adenine dinucleotide + Octadecanoyl-ACP (n-C18:0ACP)  (cytosol)
   Genes: WP_055740557.1

32. Acyl-[acyl-carrier-protein] synthetase  (n-C16:1)
   Acyl carrier protein + ATP + Hexadecenoate (n-C16:1) -> AMP + Cis-hexadec-9-enoyl-[acyl-carrier protein] (n-C16:1) + Diphosphate  (cytosol)

33. 3-oxoacyl-[acyl-carrier-protein] synthase (n-C18:1), EC 2.3.1.179
   H+ + Cis-hexadec-9-enoyl-[acyl-carrier protein] (n-C16:1) + Malonyl-[acyl-carrier protein] -> 3-oxo-cis-vacc-11-enoyl-[acyl-carrier protein] + Acyl carrier protein + CO2  (cytosol)
   Genes: WP_055739484.1 or WP_055742009.1 or WP_055742421.1

34. 3-oxoacyl-[acyl-carrier-protein] reductase (n-C18:1), EC 1.1.1.100
   3-oxo-cis-vacc-11-enoyl-[acyl-carrier protein] + H+ + Nicotinamide adenine dinucleotide phosphate - reduced -> (R)-3-hydroxy-cis-vacc-11-enoyl-[acyl-carrier protein] + Nicotinamide adenine dinucleotide phosphate  (cytosol)
   Genes: WP_055738413.1 or WP_055738429.1 or WP_055738505.1 or WP_055739482.1 or WP_055740347.1 or WP_055740822.1 or WP_055741820.1

35. 3-hydroxyacyl-[acyl-carrier-protein] dehydratase (n-C18:1), EC 4.2.1.61
   (R)-3-hydroxy-cis-vacc-11-enoyl-[acyl-carrier protein] -> H2O + Trans-3-cis-11-vacceoyl-[acyl-carrier protein]  (cytosol)

36. Enoyl-[acyl-carrier-protein] reductase (NADH) (n-C18:1), EC 1.3.1.9
   H+ + Nicotinamide adenine dinucleotide - reduced + Trans-3-cis-11-vacceoyl-[acyl-carrier protein] -> Nicotinamide adenine dinucleotide + Cis-octadec-11-enoyl-[acyl-carrier protein] (n-C18:1)  (cytosol)
   Genes: WP_055740557.1

37. Acyl-[acyl-carrier-protein] synthetase  (n-C18:1)
   Acyl carrier protein + ATP + Octadecenoate (n-C18:1) -> AMP + Cis-octadec-11-enoyl-[acyl-carrier protein] (n-C18:1) + Diphosphate  (cytosol)

38. Trans-2-decenoyl-ACP isomerase
   Trans-Dec-2-enoyl-[acyl-carrier protein] <-> Cis-dec-3-enoyl-[acyl-carrier protein] (n-C10:1)  (cytosol)

39. 3-oxoacyl-[acyl-carrier-protein] synthase (n-C12:1), EC 2.3.1.41
   Cis-dec-3-enoyl-[acyl-carrier protein] (n-C10:1) + H+ + Malonyl-[acyl-carrier protein] -> 3-oxo-cis-dodec-5-enoyl-[acyl-carrier protein] + Acyl carrier protein + CO2  (cytosol)
   Genes: WP_055739484.1 or WP_055742009.1

40. 3-oxoacyl-[acyl-carrier-protein] reductase (n-C12:1), EC 1.1.1.100
   3-oxo-cis-dodec-5-enoyl-[acyl-carrier protein] + H+ + Nicotinamide adenine dinucleotide phosphate - reduced -> (R)-3-hydroxy-cis-dodec-5-enoyl-[acyl-carrier protein] + Nicotinamide adenine dinucleotide phosphate  (cytosol)
   Genes: WP_055738413.1 or WP_055738429.1 or WP_055738505.1 or WP_055739482.1 or WP_055740347.1 or WP_055740822.1 or WP_055741820.1

41. 3-hydroxyacyl-[acyl-carrier-protein] dehydratase (n-C12:1), EC 4.2.1.61
   (R)-3-hydroxy-cis-dodec-5-enoyl-[acyl-carrier protein] -> H2O + Trans-3-cis-5-dodecenoyl-[acyl-carrier protein]  (cytosol)

42. Enoyl-[acyl-carrier-protein] reductase (NADH) (n-C12:1), EC 1.3.1.9
   H+ + Nicotinamide adenine dinucleotide - reduced + Trans-3-cis-5-dodecenoyl-[acyl-carrier protein] -> Cis-dodec-5-enoyl-[acyl-carrier protein] (n-C12:1) + Nicotinamide adenine dinucleotide  (cytosol)
   Genes: WP_055740557.1

43. 3-oxoacyl-[acyl-carrier-protein] synthase (n-C14:1), EC 2.3.1.41
   Cis-dodec-5-enoyl-[acyl-carrier protein] (n-C12:1) + H+ + Malonyl-[acyl-carrier protein] -> 3-oxo-cis-myristol-7-eoyl-[acyl-carrier protein] + Acyl carrier protein + CO2  (cytosol)
   Genes: WP_055739484.1 or WP_055742009.1

44. 3-oxoacyl-[acyl-carrier-protein] reductase (n-C14:1), EC 1.1.1.100
   3-oxo-cis-myristol-7-eoyl-[acyl-carrier protein] + H+ + Nicotinamide adenine dinucleotide phosphate - reduced -> (R)-3-hydroxy-cis-myristol-7-eoyl-[acyl-carrier protein] + Nicotinamide adenine dinucleotide phosphate  (cytosol)
   Genes: WP_055738413.1 or WP_055738429.1 or WP_055738505.1 or WP_055739482.1 or WP_055740347.1 or WP_055740822.1 or WP_055741820.1

45. 3-hydroxyacyl-[acyl-carrier-protein] dehydratase (n-C14:1), EC 4.2.1.61
   (R)-3-hydroxy-cis-myristol-7-eoyl-[acyl-carrier protein] -> H2O + Trans-3-cis-7-myristoleoyl-[acyl-carrier protein]  (cytosol)

46. Enoyl-[acyl-carrier-protein] reductase (NADH) (n-C14:1), EC 1.3.1.9
   H+ + Nicotinamide adenine dinucleotide - reduced + Trans-3-cis-7-myristoleoyl-[acyl-carrier protein] -> Nicotinamide adenine dinucleotide + Cis-tetradec-7-enoyl-[acyl-carrier protein] (n-C14:1)  (cytosol)
   Genes: WP_055740557.1

47. 3-oxoacyl-[acyl-carrier-protein] synthase (n-C16:1), EC 2.3.1.41
   H+ + Malonyl-[acyl-carrier protein] + Cis-tetradec-7-enoyl-[acyl-carrier protein] (n-C14:1) -> 3-oxo-cis-palm-9-eoyl-[acyl-carrier protein] + Acyl carrier protein + CO2  (cytosol)
   Genes: WP_055739484.1 or WP_055742009.1

48. 3-oxoacyl-[acyl-carrier-protein] reductase (n-C16:1), EC 1.1.1.100
   3-oxo-cis-palm-9-eoyl-[acyl-carrier protein] + H+ + Nicotinamide adenine dinucleotide phosphate - reduced -> (R)-3-hydroxy-cis-palm-9-eoyl-[acyl-carrier protein] + Nicotinamide adenine dinucleotide phosphate  (cytosol)
   Genes: WP_055738413.1 or WP_055738429.1 or WP_055738505.1 or WP_055739482.1 or WP_055740347.1 or WP_055740822.1 or WP_055741820.1

49. 3-hydroxyacyl-[acyl-carrier-protein] dehydratase (n-C16:1), EC 4.2.1.61
   (R)-3-hydroxy-cis-palm-9-eoyl-[acyl-carrier protein] -> H2O + Trans-3-cis-9-palmitoleoyl-[acyl-carrier protein]  (cytosol)

50. Enoyl-[acyl-carrier-protein] reductase (NADH) (n-C16:1), EC 1.3.1.9
   H+ + Nicotinamide adenine dinucleotide - reduced + Trans-3-cis-9-palmitoleoyl-[acyl-carrier protein] -> Cis-hexadec-9-enoyl-[acyl-carrier protein] (n-C16:1) + Nicotinamide adenine dinucleotide  (cytosol)
   Genes: WP_055740557.1

51. D-alanine-D-alanine ligase (reversible), EC 6.3.2.4
   2 D-Alanine + ATP <-> ADP + D-Alanyl-D-alanine + H+ + Phosphate  (cytosol)
   Genes: WP_055738310.1 or WP_055741365.1 or WP_083489316.1

52. UDP-N-acetylmuramoyl-L-alanyl-D-glutamyl-meso-2,6-diaminopimeloyl-D-alanyl-D-alanine synthetase, EC 6.3.2.10
   D-Alanyl-D-alanine + ATP + UDP-N-acetylmuramoyl-L-alanyl-D-gamma-glutamyl-meso-2,6-diaminopimelate -> ADP + H+ + Phosphate + UDP-N-acetylmuramoyl-L-alanyl-D-glutamyl-meso-2,6-diaminopimeloyl-D-alanyl-D-alanine  (cytosol)
   Genes: WP_055741364.1

53. Phospho-N-acetylmuramoyl-pentapeptide-transferase (meso-2,6-diaminopimelate), EC 2.7.8.13
   Undecaprenyl phosphate + UDP-N-acetylmuramoyl-L-alanyl-D-glutamyl-meso-2,6-diaminopimeloyl-D-alanyl-D-alanine -> Undecaprenyl-diphospho-N-acetylmuramoyl-L-alanyl-D-glutamyl-meso-2,6-diaminopimeloyl-D-alanyl-D-alanine + UMP  (cytosol)
   Genes: WP_055740502.1 or WP_055741262.1

54. UDP-N-acetylglucosamine-N-acetylmuramyl-(pentapeptide)pyrophosphoryl-undecaprenol N-acetylglucosamine transferase, EC 2.4.1.227
   UDP-N-acetyl-D-glucosamine + Undecaprenyl-diphospho-N-acetylmuramoyl-L-alanyl-D-glutamyl-meso-2,6-diaminopimeloyl-D-alanyl-D-alanine -> H+ + Undecaprenyl-diphospho-N-acetylmuramoyl-(N-acetylglucosamine)-L-ala-D-glu-meso-2,6-diaminopimeloyl-D-ala-D-ala + UDP  (cytosol)
   Genes: WP_055738776.1 or WP_055740141.1 or WP_055740500.1

55. PBP substrate translocator
   Undecaprenyl-diphospho-N-acetylmuramoyl-(N-acetylglucosamine)-L-ala-D-glu-meso-2,6-diaminopimeloyl-D-ala-D-ala [cytosol] <-> Undecaprenyl-diphospho-N-acetylmuramoyl-(N-acetylglucosamine)-L-ala-D-glu-meso-2,6-diaminopimeloyl-D-ala-D-ala [extracellular space]
   Genes: WP_055740498.1

56. Murein polymerizing transglycosylase 2 (three linked units)
   Two linked disacharide pentapeptide murein units (uncrosslinked, middle of chain) + Undecaprenyl-diphospho-N-acetylmuramoyl-(N-acetylglucosamine)-L-ala-D-glu-meso-2,6-diaminopimeloyl-D-ala-D-ala -> H+ + Three linked disacharide pentapeptide murein units (uncrosslinked, middle of chain) + Undecaprenyl diphosphate  (extracellular space)
   Genes: WP_083489250.1

57. Murein crosslinking transpeptidase 1A:(A2pm->D-ala) (periplasm)
   Three linked disacharide pentapeptide murein units (uncrosslinked, middle of chain) -> 2 D-Alanine + Three disacharide linked murein units (pentapeptide crosslinked tetrapeptide (A2pm->D-ala) tetrapeptide corsslinked tetrapeptide (A2pm->D-ala)) (middle of chain)  (extracellular space)
   Genes: WP_083489250.1

58. Murein D,D-carboxypeptidase (murein5px4px4p) (periplasm), EC 3.4.16.4
   H2O + Three disacharide linked murein units (pentapeptide crosslinked tetrapeptide (A2pm->D-ala) tetrapeptide corsslinked tetrapeptide (A2pm->D-ala)) (middle of chain) -> D-Alanine + Three disacharide linked murein units (tetrapeptide crosslinked tetrapeptide (A2pm->D-ala) & tetrapeptide corsslinked tetrapeptide (A2pm->D-ala)) (middle of chain)  (extracellular space)
   Genes: WP_055739379.1 or WP_055739585.1

59. Undecaprenyl-diphosphatase (periplasm)
   H2O + Undecaprenyl diphosphate -> H+ + Phosphate + Undecaprenyl phosphate  (extracellular space)
   Genes: WP_055741207.1

60. Murein polymerizing transglycosylase
   2 Undecaprenyl-diphospho-N-acetylmuramoyl-(N-acetylglucosamine)-L-ala-D-glu-meso-2,6-diaminopimeloyl-D-ala-D-ala -> 2 H+ + Two linked disacharide pentapeptide murein units (uncrosslinked, middle of chain) + 2 Undecaprenyl diphosphate  (extracellular space)
   Genes: WP_083489250.1

61. Murein crosslinking transpeptidase 1A:(A2pm->D-ala) (periplasm)
   Two linked disacharide pentapeptide murein units (uncrosslinked, middle of chain) -> D-Alanine + Two disacharide linked murein units, pentapeptide crosslinked tetrapeptide (A2pm->D-ala) (middle of chain)  (extracellular space)
   Genes: WP_083489250.1

62. Murein D,D-carboxypeptidase (murein5px4p) (periplasm), EC 3.4.16.4
   H2O + Two disacharide linked murein units, pentapeptide crosslinked tetrapeptide (A2pm->D-ala) (middle of chain) -> D-Alanine + Two disacharide linked murein units, tetrapeptide corsslinked tetrapeptide (A2pm->D-ala) (middle of chain)  (extracellular space)
   Genes: WP_055739379.1 or WP_055739585.1

63. Murein crosslinking transpeptidase 1B:(A2pm->A2pm) (periplasm)
   Two linked disacharide pentapeptide murein units (uncrosslinked, middle of chain) -> D-Alanyl-D-alanine + Two disacharide linked murein units, pentapeptide corsslinked tripeptide (A2pm->A2pm) (middle of chain)  (extracellular space)
   Genes: WP_083489250.1

64. Murein D,D-carboxypeptidase (murein5p5p) (periplasm), EC 3.4.16.4
   H2O + Two linked disacharide pentapeptide murein units (uncrosslinked, middle of chain) -> D-Alanine + Two linked disacharide pentapeptide and tetrapeptide murein units (uncrosslinked, middle of chain)  (extracellular space)
   Genes: WP_055739379.1 or WP_055739585.1

65. Murein D,D-carboxypeptidase (murein5p4p) (periplasm), EC 3.4.16.4
   H2O + Two linked disacharide pentapeptide and tetrapeptide murein units (uncrosslinked, middle of chain) -> D-Alanine + Two linked disacharide tetrapeptide murein units (uncrosslinked, middle of chain)  (extracellular space)
   Genes: WP_055739379.1 or WP_055739585.1

66. Fatty-acid-CoA ligase (decanoate transport via vectoral Co-A coupling)
   ATP [cytosol] + Coenzyme A [cytosol] + Decanoate (n-C10:0) [periplasm] + H+ [periplasm] -> AMP [cytosol] + Decanoyl-CoA (n-C10:0CoA) [cytosol] + H+ [cytosol] + Diphosphate [cytosol]
   Genes: WP_055739739.1

67. Fatty-acid-CoA ligase (dodecanoate transport via vectoral Co-A coupling)
   ATP [cytosol] + Coenzyme A [cytosol] + Dodecanoate (n-C12:0) [periplasm] + H+ [periplasm] -> AMP [cytosol] + Dodecanoyl-CoA (n-C12:0CoA) [cytosol] + H+ [cytosol] + Diphosphate [cytosol]
   Genes: WP_055739739.1

68. Fatty-acid-CoA ligase (tetradecanoate transport via vectoral Co-A coupling)
   ATP [cytosol] + Coenzyme A [cytosol] + H+ [periplasm] + Tetradecanoate (n-C14:0) [periplasm] -> AMP [cytosol] + H+ [cytosol] + Diphosphate [cytosol] + Tetradecanoyl-CoA (n-C14:0CoA) [cytosol]
   Genes: WP_055739739.1

69. Fatty-acid-CoA thioesterase (tetradecanoate), EC 3.1.2.2
   H2O + Tetradecanoyl-CoA (n-C14:0CoA) -> Coenzyme A + H+ + Tetradecanoate (n-C14:0)  (cytosol)
   Genes: WP_055742240.1

70. Fatty-acid-CoA ligase (tetradecenoate transport via vectoral Co-A coupling)
   ATP [cytosol] + Coenzyme A [cytosol] + H+ [periplasm] + Tetradecenoate (n-C14:1) [periplasm] -> AMP [cytosol] + H+ [cytosol] + Diphosphate [cytosol] + Tetradecenoyl-CoA (n-C14:1CoA) [cytosol]
   Genes: WP_055739739.1

71. Fatty-acid-CoA thioesterase (tetradecenoate)
   H2O + Tetradecenoyl-CoA (n-C14:1CoA) -> Coenzyme A + H+ + Tetradecenoate (n-C14:1)  (cytosol)

72. Fatty-acid-CoA ligase (hexadecanoate transport via vectoral Co-A coupling)
   ATP [cytosol] + Coenzyme A [cytosol] + H+ [periplasm] + Hexadecanoate (n-C16:0) [periplasm] -> AMP [cytosol] + H+ [cytosol] + Palmitoyl-CoA (n-C16:0CoA) [cytosol] + Diphosphate [cytosol]
   Genes: WP_055739739.1

73. Fatty-acid-CoA thioesterase (hexadecanoate), EC 3.1.2.22
   H2O + Palmitoyl-CoA (n-C16:0CoA) -> Coenzyme A + H+ + Hexadecanoate (n-C16:0)  (cytosol)
   Genes: WP_055742240.1

74. Fatty-acid-CoA ligase (hexadecenoate transport via vectoral Co-A coupling)
   ATP [cytosol] + Coenzyme A [cytosol] + H+ [periplasm] + Hexadecenoate (n-C16:1) [periplasm] -> AMP [cytosol] + H+ [cytosol] + Hexadecenoyl-CoA (n-C16:1CoA) [cytosol] + Diphosphate [cytosol]
   Genes: WP_055739739.1

75. Fatty-acid-CoA thioesterase (hexadecenoate)
   H2O + Hexadecenoyl-CoA (n-C16:1CoA) -> Coenzyme A + H+ + Hexadecenoate (n-C16:1)  (cytosol)
   Genes: WP_055742240.1

76. Fatty-acid-CoA ligase (octadecanoate transport via vectoral Co-A coupling)
   ATP [cytosol] + Coenzyme A [cytosol] + H+ [periplasm] + Octadecanoate (n-C18:0) [periplasm] -> AMP [cytosol] + H+ [cytosol] + Diphosphate [cytosol] + Stearoyl-CoA (n-C18:0CoA) [cytosol]
   Genes: WP_055739739.1

77. Fatty-acid-CoA ligase (octadecenoate transport via vectoral Co-A coupling)
   ATP [cytosol] + Coenzyme A [cytosol] + H+ [periplasm] + Octadecenoate (n-C18:1) [periplasm] -> AMP [cytosol] + H+ [cytosol] + Octadecenoyl-CoA (n-C18:1CoA) [cytosol] + Diphosphate [cytosol]
   Genes: WP_055739739.1

78. Fatty-acid-CoA thioesterase (octadecenoate)
   H2O + Octadecenoyl-CoA (n-C18:1CoA) -> Coenzyme A + H+ + Octadecenoate (n-C18:1)  (cytosol)

79. Fatty-acid-CoA ligase (hexanoate transport via vectoral Co-A coupling)
   ATP [cytosol] + Coenzyme A [cytosol] + H+ [periplasm] + Hexanoate (n-C6:0) [periplasm] -> AMP [cytosol] + H+ [cytosol] + Hexanoyl-CoA (n-C6:0CoA) [cytosol] + Diphosphate [cytosol]
   Genes: WP_055739739.1

80. Fatty-acid-CoA ligase (octanoate transport via vectoral Co-A coupling)
   ATP [cytosol] + Coenzyme A [cytosol] + H+ [periplasm] + Octanoate (n-C8:0) [periplasm] -> AMP [cytosol] + H+ [cytosol] + Octanoyl-CoA (n-C8:0CoA) [cytosol] + Diphosphate [cytosol]
   Genes: WP_055739739.1

81. Glucosamine-1-phosphate N-acetyltransferase, EC 2.3.1.157
   Acetyl-CoA + D-Glucosamine 1-phosphate -> N-Acetyl-D-glucosamine 1-phosphate + Coenzyme A + H+  (cytosol)
   Genes: WP_055741680.1

82. UDP-N-acetylglucosamine diphosphorylase, EC 2.7.7.23
   N-Acetyl-D-glucosamine 1-phosphate + H+ + UTP -> Diphosphate + UDP-N-acetyl-D-glucosamine  (cytosol)
   Genes: WP_055741680.1

83. UDP-N-acetylglucosamine 1-carboxyvinyltransferase, EC 2.5.1.7
   Phosphoenolpyruvate + UDP-N-acetyl-D-glucosamine -> Phosphate + UDP-N-acetyl-3-O-(1-carboxyvinyl)-D-glucosamine  (cytosol)
   Genes: WP_055741242.1 or WP_055741394.1 or WP_055741426.1

84. UDP-N-acetylenolpyruvoylglucosamine reductase, EC 1.3.1.98
   H+ + Nicotinamide adenine dinucleotide phosphate - reduced + UDP-N-acetyl-3-O-(1-carboxyvinyl)-D-glucosamine -> Nicotinamide adenine dinucleotide phosphate + UDP-N-acetylmuramate  (cytosol)
   Genes: WP_055741938.1

85. UDP-N-acetylmuramoyl-L-alanine synthetase, EC 6.3.2.8
   L-Alanine + ATP + UDP-N-acetylmuramate -> ADP + H+ + Phosphate + UDP-N-acetylmuramoyl-L-alanine  (cytosol)
   Genes: WP_055739000.1

86. UDP-N-acetylmuramoyl-L-alanyl-D-glutamate synthetase, EC 6.3.2.9
   ATP + D-Glutamate + UDP-N-acetylmuramoyl-L-alanine -> ADP + H+ + Phosphate + UDP-N-acetylmuramoyl-L-alanyl-D-glutamate  (cytosol)
   Genes: WP_055740501.1

87. UDP-N-acetylmuramoyl-L-alanyl-D-glutamyl-meso-2,6-diaminopimelate synthetase, EC 6.3.2.13
   Meso-2,6-Diaminoheptanedioate + ATP + UDP-N-acetylmuramoyl-L-alanyl-D-glutamate -> ADP + H+ + Phosphate + UDP-N-acetylmuramoyl-L-alanyl-D-gamma-glutamyl-meso-2,6-diaminopimelate  (cytosol)
   Genes: WP_055740504.1

88. UTP-glucose-1-phosphate uridylyltransferase (irreversible), EC 2.7.7.9
   D-Glucose 1-phosphate + H+ + UTP -> Diphosphate + UDPglucose  (cytosol)
   Genes: WP_055738764.1 or WP_055742284.1

89. UDPglucose 6-dehydrogenase, EC 1.1.1.22
   H2O + 2 Nicotinamide adenine dinucleotide + UDPglucose -> 3 H+ + 2 Nicotinamide adenine dinucleotide - reduced + UDP-D-glucuronate  (cytosol)
   Genes: WP_055740748.1 or WP_055742285.1

90. Glutamine-fructose-6-phosphate transaminase, EC 2.6.1.16
   D-Fructose 6-phosphate + L-Glutamine -> D-Glucosamine 6-phosphate + L-Glutamate  (cytosol)
   Genes: WP_055737856.1 or WP_055739859.1 or WP_055741834.1

91. Phosphoglucosamine mutase, EC 5.4.2.10
   D-Glucosamine 1-phosphate <-> D-Glucosamine 6-phosphate  (cytosol)
   Genes: WP_055737855.1

92. Glutamate racemase, EC 5.1.1.3
   D-Glutamate <-> L-Glutamate  (cytosol)
   Genes: WP_055739092.1

93. Mannose-1-phosphate guanylyltransferase (GDP), EC 2.7.7.22
   GDP + H+ + D-Mannose 1-phosphate -> GDP-D-mannose + Phosphate  (cytosol)

94. GDP-mannose mannosyl hydrolase
   GDP-D-mannose + H2O -> GDP + H+ + D-Mannose  (cytosol)
   Genes: WP_055742517.1

95. Murein D,D-carboxypeptidase (murein5p3p) (periplasm), EC 3.4.16.4
   H2O + Two linked disacharide pentapeptide and tripeptide murein units (uncrosslinked, middle of chain) -> D-Alanine + Two linked disacharide tetrapeptide and tripeptide murein units (uncrosslinked, middle of chain)  (extracellular space)
   Genes: WP_055739379.1 or WP_055739585.1

96. Myo-inositol 1-phosphatase, EC 3.1.3.25
   H2O + 1D-myo-Inositol 1-phosphate -> Myo-Inositol + Phosphate  (cytosol)
   Genes: WP_055740553.1

97. Undecaprenyl-diphosphatase
   H2O + Undecaprenyl diphosphate -> H+ + Phosphate + Undecaprenyl phosphate  (cytosol)
   Genes: WP_055738779.1 or WP_055741207.1

Subsystem: Cell Envelope Biosynthesis